# RNA processing > organelle machinery > pre-mRNA splicing > mitochondrial RNA splicing > splicing factor (RUG3)

Organism: Cardamine hirsuta
Source: MapMan bin assignment (PLAZA 5.0)

Genes assigned to this bin (1):
- CARHR274550

Identifier: 16.11.4.2.2
Parent bin: RNA processing > organelle machinery > pre-mRNA splicing > mitochondrial RNA splicing
